Target: MGA
Organism: Homo sapiens
Evidence: text mining, prediction, high-throughput screens or automatic expansion of pathway diagrams; not curated as such by hand
Identifier: Q8IWI9
Protein name: MAX gene-associated protein

Text-mined or predicted regulation:
MGA (MAX gene-associated protein) induces transcription of MGA [ExTRI; PMID 10464209, 17905980, 23980109]
Transcription factors without a cited paper, each regulates transcription of MGA: CEBPA, E2F4, ETS1, FOXA1, GATA2, HNF4A, PRDM14, STAT1 [PAZAR, DoRothEA confidence D]; CTCF [ARACNe-GTEx, PAZAR, DoRothEA confidence D]; E2F1, GLYR1, MBD1, SETDB1, TGIF2, USF1, USF2, ZHX2, ZNF766 [ReMap, DoRothEA confidence D]; E2F6, MAX [ENCODE-proximal]; MITF [PAZAR, ReMap, DoRothEA confidence B]; SP4, ZHX1 [ARACNe-GTEx, ReMap, DoRothEA confidence C]